MapMan bin: Secondary metabolism > terpenoids > methylerythritol phosphate (MEP) pathway
Species: Chenopodium quinoa
Database: MapMan bin assignment (MapMan store resource 546)
Identifier: 9.1.2
Parent bin: Secondary metabolism > terpenoids
Child terms with annotated genes: Secondary metabolism > terpenoids > methylerythritol phosphate (MEP) pathway > 1-deoxy-d-xylulose 5-phosphate import (6); Secondary metabolism > terpenoids > methylerythritol phosphate (MEP) pathway > 1-deoxy-D-xylulose 5-phosphate synthase (DXS) (6); Secondary metabolism > terpenoids > methylerythritol phosphate (MEP) pathway > 1-deoxy-D-xylulose 5-phosphate reductase (DXR) (2); Secondary metabolism > terpenoids > methylerythritol phosphate (MEP) pathway > 4-diphosphocytidyl-2-C-methyl-D-erythritol synthase (3); Secondary metabolism > terpenoids > methylerythritol phosphate (MEP) pathway > 4-diphosphocytidyl-2-C-methyl-D-erythritol kinase (2); Secondary metabolism > terpenoids > methylerythritol phosphate (MEP) pathway > 2-C-methyl-D-erythritol 2,4-cyclodiphosphate synthase (1); Secondary metabolism > terpenoids > methylerythritol phosphate (MEP) pathway > 4-hydroxy-3-methylbut-2-enyl diphosphate synthase (2); Secondary metabolism > terpenoids > methylerythritol phosphate (MEP) pathway > 4-hydroxy-3-methylbut-2-enyl diphosphate reductase (2)

Secondary metabolism > terpenoids > methylerythritol phosphate (MEP) pathway > 1-deoxy-d-xylulose 5-phosphate import (6):
aur62014514-ra aur62034953-ra aur62034954-ra aur62035762-ra aur62035764-ra aur62038022-ra

Secondary metabolism > terpenoids > methylerythritol phosphate (MEP) pathway > 1-deoxy-D-xylulose 5-phosphate synthase (DXS) (6):
- aur62003680-ra
- aur62041840-ra
- aur62040729-ra
- aur62033631-ra
- aur62017990-ra
- aur62032345-ra

Secondary metabolism > terpenoids > methylerythritol phosphate (MEP) pathway > 1-deoxy-D-xylulose 5-phosphate reductase (DXR) (2):
aur62008212-ra, aur62030965-ra

Secondary metabolism > terpenoids > methylerythritol phosphate (MEP) pathway > 4-diphosphocytidyl-2-C-methyl-D-erythritol synthase (3):
- aur62030219-ra
- aur62042241-ra
- aur62032486-ra

Secondary metabolism > terpenoids > methylerythritol phosphate (MEP) pathway > 4-diphosphocytidyl-2-C-methyl-D-erythritol kinase (2):
aur62005484-ra aur62024257-ra

Secondary metabolism > terpenoids > methylerythritol phosphate (MEP) pathway > 2-C-methyl-D-erythritol 2,4-cyclodiphosphate synthase (1):
aur62010748-ra

Secondary metabolism > terpenoids > methylerythritol phosphate (MEP) pathway > 4-hydroxy-3-methylbut-2-enyl diphosphate synthase (2):
- aur62024990-ra
- aur62039630-ra

Secondary metabolism > terpenoids > methylerythritol phosphate (MEP) pathway > 4-hydroxy-3-methylbut-2-enyl diphosphate reductase (2):
- aur62011363-ra
- aur62016698-ra
